Tricarboxylic acid cycle in Hydrogenophaga aromaticivorans

Class: Carbohydrate metabolism. Proteins placed by automatic annotation (unreviewed entries).

Sub-pathway: isocitrate from oxaloacetate
Step 1 of 2: citrate synthase (unknown stereospecificity) (EC 2.3.3.16); citrate (Si)-synthase (EC 2.3.3.1). Genes: gltA (F3K02_10755, A0A7Y8GVQ0)
  oxaloacetate + acetyl-CoA + H2O = citrate + CoA + H(+) [RHEA:16845]
Step 2 of 2: aconitate hydratase (EC 4.2.1.3). Genes: F3K02_10855 (A0A7Y8GX07)
  citrate = D-threo-isocitrate [RHEA:10336]
Step 2 of 2: aconitate hydratase (EC 4.2.1.3); 2-methylisocitrate dehydratase (EC 4.2.1.99). Genes: acnB (F3K02_10800, A0A7Y8KX60)
  citrate = D-threo-isocitrate [RHEA:10336]
  (2S,3R)-3-hydroxybutane-1,2,3-tricarboxylate = 2-methyl-cis-aconitate + H2O [RHEA:17941]

Sub-pathway: succinate from succinyl-CoA (ligase route)
Step 1 of 1: succinate--CoA ligase (ADP-forming) (EC 6.2.1.5); succinate--CoA ligase (GDP-forming) (EC 6.2.1.4). Genes: sucD (F3K02_16695, A0A7Y8GXU7), sucD (F3K02_18525, A0A7Y8KZ25), sucC (F3K02_16690, A0A7Y8KZJ1)
  succinate + ATP + CoA = succinyl-CoA + ADP + phosphate [RHEA:17661]
  GTP + succinate + CoA = succinyl-CoA + GDP + phosphate [RHEA:22120]

Sub-pathway: fumarate from succinate (eukaryal route)
Step 1 of 1: succinate dehydrogenase (EC 1.3.5.1). Genes: F3K02_10770 (A0A7Y8GWJ9)
  a quinone + succinate = fumarate + a quinol [RHEA:40523]

Sub-pathway: (S)-malate from fumarate
Step 1 of 1: fumarate hydratase (EC 4.2.1.2). Genes: fumC (F3K02_08660, A0A7Y8GUY4)
  (S)-malate = fumarate + H2O [RHEA:12460]

Not placed at a step:
Other members. Genes: F3K02_07340 (A0A7Y8GUG9), sdhD (F3K02_10775, A0A7Y8GWZ1)
